Protein sumoylation in Perca flavescens

Class: Protein modification. Proteins placed by automatic annotation (unreviewed entries).

Other members. Genes: EPR50_G00097360 (A0A484CZH1), EPR50_G00088260 (A0A484D2H3), EPR50_G00067640 (A0A484DAB8), EPR50_G00045750 (A0A484DB71), EPR50_G00002250 (A0A484DNL8)
